TCA cycle in Brevefilum fermentans

Genome GCF_900184705.1 (Chloroflexota); 3 of 16 orthologous groups present.

- SucD, Succinyl-CoA synthetase, alpha subunit (COG0074; EC 6.2.1.5): CFX1CAM_RS05145 (WP_087861986.1, 289 aa)
- SucC, Succinyl-CoA synthetase, beta subunit (COG0045; EC 6.2.1.5): CFX1CAM_RS05140 (WP_087861985.1, 380 aa)
- AllD, Malate dehydrogenase (COG2055; EC 1.1.1.37): CFX1CAM_RS00765 (WP_087861174.1, 359 aa), CFX1CAM_RS04215 (WP_087861812.1, 368 aa)
Not found in this genome: GltA (COG0372), AcnA (COG1048), AcnB (COG1049), Icd (COG0538), IcdM (COG2838), LeuB (COG0473), SucA (COG0567), SdhA (COG1053), SdhB/FrdB (COG0479), TtdA (COG1951), FumA (COG1838), FumC (COG0114), Mdh (COG0039)
